Pantothenate/CoA biosynthesis in Candidatus Vallotia cooleyia

Genome GCF_020541305.1 (Betaproteobacteria); 5 of 13 orthologous groups present.

- PanB, Ketopantoate hydroxymethyltransferase (COG0413; EC 2.1.2.11): GJV44_RS01875 (WP_226806865.1, 272 aa)
  (6R)-5,10-methylene-5,6,7,8-tetrahydrofolate + 3-methyl-2-oxobutanoate + H2O = 2-dehydropantoate + (6S)-5,6,7,8-tetrahydrofolate
- PanC, Pantothenate synthetase (pantoate--beta-alanine ligase, AMP-forming) (COG0414; EC 6.3.2.1): GJV44_RS01645 (WP_226806757.1, 277 aa)
  (R)-pantoate + beta-alanine + ATP = (R)-pantothenate + AMP + diphosphate + H(+)
- CoaBC, Phosphopantothenoylcysteine synthetase (COG0452; EC 4.1.1.36;EC 6.3.2.5): GJV44_RS01770 (WP_226806780.1, 402 aa)
  N-[(R)-4-phosphopantothenoyl]-L-cysteine + H(+) = (R)-4'-phosphopantetheine + CO2; (R)-4'-phosphopantothenate + L-cysteine + CTP = N-[(R)-4-phosphopantothenoyl]-L-cysteine + CMP + diphosphate + H(+)
- CoaD, Phosphopantetheine adenylyltransferase (COG0669; EC 2.7.7.3): GJV44_RS03860 (WP_226806414.1, 165 aa)
  (R)-4'-phosphopantetheine + ATP + H(+) = 3'-dephospho-CoA + diphosphate
- CoaE, Dephospho-CoA kinase (COG0237; EC 2.7.1.24): GJV44_RS02160 (WP_226806069.1, 202 aa)
  3'-dephospho-CoA + ATP = ADP + CoA + H(+)
Not found in this genome: PanE (COG1893), PanD (COG0853), GadA (COG0076), aPPS (COG1701), CoaA (COG1072), PanK (COG5146), PoK (COG1829), CAB4 (COG1019)
